MapMan bin: RNA biosynthesis > RNA polymerase II-dependent transcription > transcription co-activation > MEDIATOR complex > head module > component MED11
Species: Lolium perenne
Database: MapMan bin assignment (PLAZA 5.0)
Identifier: 15.3.4.4.1.3
Parent bin: RNA biosynthesis > RNA polymerase II-dependent transcription > transcription co-activation > MEDIATOR complex > head module

Genes assigned to this bin (6):
- V3.Lp_chr6_0G5910
- V3.Lp_chr6_0G5904
- V3.Lp_chr6_0G5806
- V3.Lp_chr6_0G5920
- V3.Lp_chr6_0G5776
- V3.Lp_scaffold_1003G2
